A KEGG organism pathway
Organism: Halobellus limi (Prokaryotes > Archaea > Methanobacteriota > Halobellus)
The steps and any description are KEGG's general ones. This genome's genes are matched to them by orthology.

Genes
  DV707_00630: recombinase RecJ [K07462; EC 3.1.-.-]
  DV707_13580: single-stranded DNA binding protein [K07466]

The pathway described above: Homologous recombination - Halobellus limi
KEGG pathway hlm03440
Class: Genetic Information Processing > Replication and repair
